GMP biosynthesis in Thioalkalivibrio halophilus

Class: Purine metabolism. Proteins placed by automatic annotation (unreviewed entries).

Sub-pathway: GMP from XMP (L-Gln route)
Step 1 of 1: GMP synthase (glutamine-hydrolyzing) (EC 6.3.5.2). Genes: guaA (B1A74_04135, A0A1V3A0D9)
  XMP + L-glutamine + ATP + H2O = GMP + L-glutamate + AMP + diphosphate + 2 H(+) [RHEA:11680]
